L-threonine biosynthesis in Vibrio astriarenae

Class: Amino-acid biosynthesis. Proteins placed by automatic annotation (unreviewed entries).

Sub-pathway: L-threonine from L-aspartate
Step 1 of 5: aspartate kinase (EC 2.7.2.4). Genes: GT360_12305 (A0A7Z2T4J1), lysC (GT360_12735, A0A7Z2YED8)
  L-aspartate + ATP = 4-phospho-L-aspartate + ADP [RHEA:23776]
Step 1 of 5: aspartate kinase (EC 2.7.2.4); homoserine dehydrogenase (EC 1.1.1.3). Genes: GT360_00520 (A0A7Z2T0R4), thrA (GT360_11695, A0A7Z2T4K9)
  L-aspartate + ATP = 4-phospho-L-aspartate + ADP [RHEA:23776]
  L-homoserine + NAD(+) = L-aspartate 4-semialdehyde + NADH + H(+) [RHEA:15757]
  L-homoserine + NADP(+) = L-aspartate 4-semialdehyde + NADPH + H(+) [RHEA:15761]
Step 2 of 5: aspartate-semialdehyde dehydrogenase (EC 1.2.1.11). Genes: asd (GT360_04540, A0A7Z2T1W3), asd (GT360_10050, A0A7Z2YDY3)
  L-aspartate 4-semialdehyde + phosphate + NADP(+) = 4-phospho-L-aspartate + NADPH + H(+) [RHEA:24284]
Step 4 of 5: homoserine kinase (EC 2.7.1.39). Genes: thrB (GT360_11690, A0A7Z2T4J5)
  L-homoserine + ATP = O-phospho-L-homoserine + ADP + H(+) [RHEA:13985]
Step 5 of 5: threonine synthase (EC 4.2.3.1). Genes: thrC (GT360_11685, A0A7Z2T4B6)
  O-phospho-L-homoserine + H2O = L-threonine + phosphate [RHEA:10840]
